Organism: Aspergillus nomiae NRRL 13137. Proteins placed by automatic annotation (unreviewed entries).

Member: UDP-glucose--hexose-1-phosphate uridylyltransferase (EC 2.7.7.12). Genes: ANOM_005024 (A0A0L1J598)
  alpha-D-galactose 1-phosphate + UDP-alpha-D-glucose = alpha-D-glucose 1-phosphate + UDP-alpha-D-galactose [RHEA:13989]
Member: UDP-glucose 4-epimerase (EC 5.1.3.2). Genes: ANOM_005653 (A0A0L1J4L0)
  UDP-alpha-D-glucose = UDP-alpha-D-galactose [RHEA:22168]

Pathway: galactose metabolism (carbohydrate metabolism) in Aspergillus nomiae NRRL 13137.
